MapMan bin: Cell wall organisation > cell wall proteins > hydroxyproline-rich glycoprotein activities > arabinogalactan-protein activities > Xylogen-type arabinogalactan protein (XYP/XYLP)
Species: Triticum turgidum
Database: MapMan bin assignment (PLAZA 5.0)
Identifier: 21.4.1.1.4
Parent bin: Cell wall organisation > cell wall proteins > hydroxyproline-rich glycoprotein activities > arabinogalactan-protein activities

Genes assigned to this bin (27):
TRITD5Av1G223820, TRITD5Bv1G214850, TRITD5Av1G217400, TRITD4Av1G066050, TRITD2Av1G245700, TRITD5Bv1G223320, TRITD5Bv1G214740, TRITD5Av1G217350, TRITD6Bv1G151940, TRITD4Bv1G167510, TRITD1Bv1G016590, TRITD4Av1G006440, TRITD5Bv1G214880, TRITD5Av1G217550, TRITD5Av1G217580, TRITD5Av1G223840, TRITD6Av1G166840, TRITD3Av1G208470, TRITD4Bv1G159310, TRITD1Av1G012780, TRITD5Bv1G214870, TRITD5Bv1G223310, TRITD4Av1G013140, TRITD2Bv1G207180, TRITD5Bv1G214750,
TRITD5Av1G217520, TRITD5Bv1G214950
